Protein homeostasis > protein quality control > mitochondrial Hsp70 chaperone system > co-chaperone (Hsp40)
Zea mays, MapMan bin assignment (PLAZA 5.0)

Identifier: 19.1.3.2
Parent bin: Protein homeostasis > protein quality control > mitochondrial Hsp70 chaperone system

Genes assigned to this bin (2):
- LOC100282679 (uncharacterized LOC100282679)
- LOC100304399 (uncharacterized LOC100304399)
